EMBL GEMs Mycobacterium aromaticivorans JS19b1 JCM 16368: Lysine metabolism
Organism: Mycobacterium aromaticivorans JS19b1 JCM 16368
6 reactions and 7 genes.
The model file names no subsystems; reactions are grouped by the subsystem or pathway that their identifiers have in BiGG, VMH, KEGG or MetaCyc, so a group may be only a fragment of its pathway.

- L-Lysine + O2 -> CO2 + H+ + H2O + 5-Aminopentanamide in the cytosol. Lysine oxygenase (EC 1.13.12.2), no gene assigned.
- H2O + 5-Aminopentanamide -> 5-Aminopentanoate + Ammonia in the cytosol. APENTAMAH (EC 3.5.1.30), encoded by WP_036344736.1.
- 2-Oxoglutarate + 5-Aminopentanoate <-> L-Glutamate + 5-Oxopentanoate in the cytosol. 5-aminopentanoate:2-oxoglutarate aminotransferase (EC 2.6.1.48), encoded by WP_036345190.1.
- H2O + Nicotinamide adenine dinucleotide + 5-Oxopentanoate -> 2 H+ + Nicotinamide adenine dinucleotide - reduced + Glutarate in the cytosol. Glutarate-semialdehyde:NAD+ oxidoreductase (EC 1.2.1.20), encoded by WP_005138711.1 or WP_036341080.1 or WP_036342812.1.
- ATP + Coenzyme A + Glutarate -> ADP + Phosphate + Glutaryl-CoA in the cytosol. Glutaryl-CoA synthetase (EC 6.2.1.6), no gene assigned.
- Flavin adenine dinucleotide oxidized + H+ + Glutaryl-CoA -> Crotonoyl-CoA + CO2 + Flavin adenine dinucleotide reduced in the cytosol. Glutaryl-CoA dehydrogenase (citosol) (EC 1.3.99.7), encoded by WP_036342811.1 or WP_051660432.1.

Genes: WP_036344736.1, WP_036345190.1, WP_036342811.1, WP_051660432.1, WP_005138711.1, WP_036341080.1, WP_036342812.1